phenylpropanoid biosynthesis, initial reactions

Organism: Brassica rapa FPsc
Source: Brapa_fpscCyc enzyme list, placed on PMN pathways by enzyme name (computationally predicted pathway/genome database)

Reactions in order:
1. L-phenylalanine => trans-cinnamate + ammonium (EC 4.3.1.25, 4.3.1.24; PHENYLALANINE-AMMONIA-LYASE-RXN)
   enzyme: phenylalanine ammonia-lyase, encoded by Brara.D00537, Brara.I03617, Brara.G01580, Brara.B00135, Brara.B00136, Brara.E00793, Brara.E03023, Brara.D01245, Brara.D02252
2. H+ + trans-cinnamate + dioxygen + NADPH => H2O + NADP+ + 4-coumarate (EC 1.14.13.11; TRANS-CINNAMATE-4-MONOOXYGENASE-RXN)
   enzyme: cinnamate 4-hydroxylase, encoded by Brara.D01819, Brara.C01560, Brara.C01561, Brara.E01283, Brara.D01820

Genes (14): Brara.D00537, Brara.I03617, Brara.G01580, Brara.B00135, Brara.B00136, Brara.E00793, Brara.E03023, Brara.D01245, Brara.D02252, Brara.D01819, Brara.C01560, Brara.C01561, Brara.E01283, Brara.D01820

Identifier: PWY1F-467
Pathway class: Cinnamate Biosynthesis
Part of: superpathway of scopolin and esculin biosynthesis
Linked pathways: 4-coumarate -> free phenylpropanoid acid biosynthesis -> phenylpropanoid biosynthesis -> flavonoid biosynthesis
Evidence in the reference record: experimental
References: PMID 15276452, 9449848, 9235908

Summary (from the reference record of this pathway):
The enzyme catalyzing the reaction from phenylalanin to trans-cinnamate, i.e. phenylalanine ammonia-lyase (PAL) has been characterized in Arabidopsis thaliana [PMID 15276452]. The next step is catalyzed by a cytochrome P450 dependent monooxygenase, i.e. cinnamate-4-hydroxylase that has been found together with its corresponding reductase in Arabidopsis. Its molecular function has been confirmed as recombinant proteins in yeast [PMID 9449848] [PMID 9235908]. Coumarate is a branching compound that gives rise to a variety of secondary compounds such as flavonoids, stilbenes and lignin.
